Reactions with no subsystem in Tetrapisispora phaffii (part 4 of 19)
Subsystem of ecModel_batch_curated (Yeast-Species-GEMs, ec_Tetrapisispora_phaffii_GEM), a genome-scale metabolic model of Tetrapisispora phaffii. It holds 3457 reactions and 612 genes.

- diglyceride (1-16:1, 2-18:1) [mitochondrial membrane] → diglyceride (1-16:1, 2-18:1) [cytoplasm]. diglyceride (1-16:1, 2-18:1) transport, mitochondrial membrane-cytoplasm, no gene assigned.
- mannosylinositol phosphorylceramide A (C24) [Golgi] + 1-phosphatidyl-1D-myo-inositol (1-18:0, 2-18:1) [Golgi membrane] → inositol phosphomannosylinositol phosphoceramide A (C24) [Golgi] + diglyceride (1-18:0, 2-18:1) [Golgi membrane]. inositolphosphotransferase (PI (1-18:0, 2-18:1) MIPC-A (C24)) (EC 2.-.-.-), encoded by G8BN19_TETPH.
- diglyceride (1-18:0, 2-18:1) [Golgi membrane] → diglyceride (1-18:0, 2-18:1) [endoplasmic reticulum membrane]. diglyceride (1-18:0, 2-18:1) transport, ER membrane-Golgi membrane (reversible), no gene assigned.
- diglyceride (1-18:0, 2-18:1) [endoplasmic reticulum membrane] → diglyceride (1-18:0, 2-18:1) [Golgi membrane]. diglyceride (1-18:0, 2-18:1) transport, ER membrane-Golgi membrane, no gene assigned.
- diglyceride (1-18:0, 2-18:1) [endoplasmic reticulum membrane] → 0.623014 diglyceride backbone [endoplasmic reticulum membrane] + 0.284483 C18:0 chain [cytoplasm] + 0.282467 C18:1 chain [cytoplasm]. diglyceride (1-18:0, 2-18:1) [endoplasmic reticulum membrane] SLIME rxn, no gene assigned. NOTES: pseudo-reaction part of the SLIMEr formalism (PR #112); units in mg/gDWh
- diglyceride (1-18:0, 2-18:1) [endoplasmic reticulum membrane] → diglyceride (1-18:0, 2-18:1) [cytoplasm]. diglyceride (1-18:0, 2-18:1) transport, cytoplasm-ER membrane (reversible), no gene assigned.
- diglyceride (1-18:0, 2-18:1) [cytoplasm] → diglyceride (1-18:0, 2-18:1) [endoplasmic reticulum membrane]. diglyceride (1-18:0, 2-18:1) transport, cytoplasm-ER membrane, no gene assigned.
- diglyceride (1-18:0, 2-18:1) [cytoplasm] → diglyceride (1-18:0, 2-18:1) [lipid particle]. diglyceride (1-18:0, 2-18:1) transport, cytoplasm-lipid particle, no gene assigned.
- diglyceride (1-18:0, 2-18:1) [lipid particle] → diglyceride (1-18:0, 2-18:1) [cytoplasm]. diglyceride (1-18:0, 2-18:1) transport, cytoplasm-lipid particle (reversible), no gene assigned.
- diglyceride (1-18:0, 2-18:1) [cytoplasm] → diglyceride (1-18:0, 2-18:1) [nucleus]. diglyceride (1-18:0, 2-18:1) transport, nucleus-cytoplasm (reversible), no gene assigned.
- diglyceride (1-18:0, 2-18:1) [nucleus] → diglyceride (1-18:0, 2-18:1) [cytoplasm]. diglyceride (1-18:0, 2-18:1) transport, nucleus-cytoplasm, no gene assigned.
- mannosylinositol phosphorylceramide A (C24) [Golgi] + 1-phosphatidyl-1D-myo-inositol (1-18:1, 2-18:1) [Golgi membrane] → inositol phosphomannosylinositol phosphoceramide A (C24) [Golgi] + diglyceride (1-18:1, 2-18:1) [Golgi membrane]. inositolphosphotransferase (PI (1-18:1, 2-18:1) MIPC-A (C24)) (EC 2.-.-.-), encoded by G8BN19_TETPH.
- diglyceride (1-18:1, 2-18:1) [Golgi membrane] → diglyceride (1-18:1, 2-18:1) [endoplasmic reticulum membrane]. diglyceride (1-18:1, 2-18:1) transport, ER membrane-Golgi membrane (reversible), no gene assigned.
- diglyceride (1-18:1, 2-18:1) [endoplasmic reticulum membrane] → diglyceride (1-18:1, 2-18:1) [Golgi membrane]. diglyceride (1-18:1, 2-18:1) transport, ER membrane-Golgi membrane, no gene assigned.
- diglyceride (1-18:1, 2-18:1) [endoplasmic reticulum membrane] → 0.620998 diglyceride backbone [endoplasmic reticulum membrane] + 0.564934 C18:1 chain [cytoplasm]. diglyceride (1-18:1, 2-18:1) [endoplasmic reticulum membrane] SLIME rxn, no gene assigned. NOTES: pseudo-reaction part of the SLIMEr formalism (PR #112); units in mg/gDWh
- diglyceride (1-18:1, 2-18:1) [endoplasmic reticulum membrane] → diglyceride (1-18:1, 2-18:1) [cytoplasm]. diglyceride (1-18:1, 2-18:1) transport, cytoplasm-ER membrane (reversible), no gene assigned.
- diglyceride (1-18:1, 2-18:1) [cytoplasm] → diglyceride (1-18:1, 2-18:1) [endoplasmic reticulum membrane]. diglyceride (1-18:1, 2-18:1) transport, cytoplasm-ER membrane, no gene assigned.
- diglyceride (1-18:1, 2-18:1) [cytoplasm] → diglyceride (1-18:1, 2-18:1) [lipid particle]. diglyceride (1-18:1, 2-18:1) transport, cytoplasm-lipid particle, no gene assigned.
- diglyceride (1-18:1, 2-18:1) [lipid particle] → diglyceride (1-18:1, 2-18:1) [cytoplasm]. diglyceride (1-18:1, 2-18:1) transport, cytoplasm-lipid particle (reversible), no gene assigned.
- diglyceride (1-18:1, 2-18:1) [cytoplasm] → diglyceride (1-18:1, 2-18:1) [nucleus]. diglyceride (1-18:1, 2-18:1) transport, nucleus-cytoplasm (reversible), no gene assigned.
- diglyceride (1-18:1, 2-18:1) [nucleus] → diglyceride (1-18:1, 2-18:1) [cytoplasm]. diglyceride (1-18:1, 2-18:1) transport, nucleus-cytoplasm, no gene assigned.
- mannosylinositol phosphorylceramide A (C24) [Golgi] → 1.05641 mannosylinositol phosphorylceramide backbone [Golgi] + 0.284483 C18:0 chain [cytoplasm] + 0.368644 C24:0 chain [cytoplasm]. mannosylinositol phosphorylceramide A (C24) [Golgi] SLIME rxn, no gene assigned. NOTES: pseudo-reaction part of the SLIMEr formalism (PR #112); units in mg/gDWh
- mannosylinositol phosphorylceramide backbone [Golgi] → mannosylinositol phosphorylceramide backbone [cytoplasm]. mannosylinositol phosphorylceramide transport, no gene assigned. NOTES: pseudo-reaction part of the SLIMEr formalism (PR #112); units in mg/gDWh
- mannosylinositol phosphorylceramide A (C24) [Golgi] → mannosylinositol phosphorylceramide A (C24) [endoplasmic reticulum]. MIPC transport, no gene assigned.
- mannosylinositol phosphorylceramide A (C24) [endoplasmic reticulum] → mannosylinositol phosphorylceramide A (C24) [Golgi]. MIPC transport (reversible), no gene assigned.
- GDP-alpha-D-mannose + inositol-P-ceramide A (C26) → GDP + mannosylinositol phosphorylceramide A (C26) in the Golgi. MIPC synthase (EC 2.-.-.-, 2.4.-.-), encoded by (G8BNL5_TETPH and G8BXT0_TETPH) or (G8BNL5_TETPH and G8C025_TETPH).
- mannosylinositol phosphorylceramide A (C26) [Golgi] + 1-phosphatidyl-1D-myo-inositol (1-16:0, 2-16:1) [Golgi membrane] → inositol phosphomannosylinositol phosphoceramide A (C26) [Golgi] + diglyceride (1-16:0, 2-16:1) [Golgi membrane]. inositolphosphotransferase (PI (1-16:0, 2-16:1) MIPC-A (C26)) (EC 2.-.-.-), encoded by G8BN19_TETPH.
- inositol phosphomannosylinositol phosphoceramide A (C26) [Golgi] → 1.32658 inositol phosphomannosylinositol phosphoceramide backbone [Golgi] + 0.284483 C18:0 chain [cytoplasm] + 0.396698 C26:0 chain [cytoplasm]. inositol phosphomannosylinositol phosphoceramide A (C26) [Golgi] SLIME rxn, no gene assigned. NOTES: pseudo-reaction part of the SLIMEr formalism (PR #112); units in mg/gDWh
- inositol phosphomannosylinositol phosphoceramide A (C26) [Golgi] → inositol phosphomannosylinositol phosphoceramide A (C26) [endoplasmic reticulum]. M(IP)2C transport, no gene assigned.
- inositol phosphomannosylinositol phosphoceramide A (C26) [endoplasmic reticulum] → inositol phosphomannosylinositol phosphoceramide A (C26) [Golgi]. M(IP)2C transport (reversible), no gene assigned.
- mannosylinositol phosphorylceramide A (C26) [Golgi] + 1-phosphatidyl-1D-myo-inositol (1-16:1, 2-16:1) [Golgi membrane] → inositol phosphomannosylinositol phosphoceramide A (C26) [Golgi] + diglyceride (1-16:1, 2-16:1) [Golgi membrane]. inositolphosphotransferase (PI (1-16:1, 2-16:1) MIPC-A (C26)) (EC 2.-.-.-), encoded by G8BN19_TETPH.
- mannosylinositol phosphorylceramide A (C26) [Golgi] + 1-phosphatidyl-1D-myo-inositol (1-18:0, 2-16:1) [Golgi membrane] → inositol phosphomannosylinositol phosphoceramide A (C26) [Golgi] + diglyceride (1-18:0, 2-16:1) [Golgi membrane]. inositolphosphotransferase (PI (1-18:0, 2-16:1) MIPC-A (C26)) (EC 2.-.-.-), encoded by G8BN19_TETPH.
- mannosylinositol phosphorylceramide A (C26) [Golgi] + 1-phosphatidyl-1D-myo-inositol (1-18:1, 2-16:1) [Golgi membrane] → inositol phosphomannosylinositol phosphoceramide A (C26) [Golgi] + diglyceride (1-18:1, 2-16:1) [Golgi membrane]. inositolphosphotransferase (PI (1-18:1, 2-16:1) MIPC-A (C26)) (EC 2.-.-.-), encoded by G8BN19_TETPH.
- mannosylinositol phosphorylceramide A (C26) [Golgi] + 1-phosphatidyl-1D-myo-inositol (1-16:0, 2-18:1) [Golgi membrane] → inositol phosphomannosylinositol phosphoceramide A (C26) [Golgi] + diglyceride (1-16:0, 2-18:1) [Golgi membrane]. inositolphosphotransferase (PI (1-16:0, 2-18:1) MIPC-A (C26)) (EC 2.-.-.-), encoded by G8BN19_TETPH.
- mannosylinositol phosphorylceramide A (C26) [Golgi] + 1-phosphatidyl-1D-myo-inositol (1-16:1, 2-18:1) [Golgi membrane] → inositol phosphomannosylinositol phosphoceramide A (C26) [Golgi] + diglyceride (1-16:1, 2-18:1) [Golgi membrane]. inositolphosphotransferase (PI (1-16:1, 2-18:1) MIPC-A (C26)) (EC 2.-.-.-), encoded by G8BN19_TETPH.
- mannosylinositol phosphorylceramide A (C26) [Golgi] + 1-phosphatidyl-1D-myo-inositol (1-18:0, 2-18:1) [Golgi membrane] → inositol phosphomannosylinositol phosphoceramide A (C26) [Golgi] + diglyceride (1-18:0, 2-18:1) [Golgi membrane]. inositolphosphotransferase (PI (1-18:0, 2-18:1) MIPC-A (C26)) (EC 2.-.-.-), encoded by G8BN19_TETPH.
- mannosylinositol phosphorylceramide A (C26) [Golgi] + 1-phosphatidyl-1D-myo-inositol (1-18:1, 2-18:1) [Golgi membrane] → inositol phosphomannosylinositol phosphoceramide A (C26) [Golgi] + diglyceride (1-18:1, 2-18:1) [Golgi membrane]. inositolphosphotransferase (PI (1-18:1, 2-18:1) MIPC-A (C26)) (EC 2.-.-.-), encoded by G8BN19_TETPH.
- mannosylinositol phosphorylceramide A (C26) [Golgi] → 1.08446 mannosylinositol phosphorylceramide backbone [Golgi] + 0.284483 C18:0 chain [cytoplasm] + 0.396698 C26:0 chain [cytoplasm]. mannosylinositol phosphorylceramide A (C26) [Golgi] SLIME rxn, no gene assigned. NOTES: pseudo-reaction part of the SLIMEr formalism (PR #112); units in mg/gDWh
- mannosylinositol phosphorylceramide A (C26) [Golgi] → mannosylinositol phosphorylceramide A (C26) [endoplasmic reticulum]. MIPC transport, no gene assigned.
- mannosylinositol phosphorylceramide A (C26) [endoplasmic reticulum] → mannosylinositol phosphorylceramide A (C26) [Golgi]. MIPC transport (reversible), no gene assigned.
- GDP-alpha-D-mannose + inositol-P-ceramide B' (C24) → GDP + mannosylinositol phosphorylceramide B' (C24) in the Golgi. MIPC synthase (EC 2.-.-.-, 2.4.-.-), encoded by (G8BNL5_TETPH and G8BXT0_TETPH) or (G8BNL5_TETPH and G8C025_TETPH).
- mannosylinositol phosphorylceramide B' (C24) [Golgi] + 1-phosphatidyl-1D-myo-inositol (1-16:0, 2-16:1) [Golgi membrane] → inositol phosphomannosylinositol phosphoceramide B' (C24) [Golgi] + diglyceride (1-16:0, 2-16:1) [Golgi membrane]. inositolphosphotransferase (PI (1-16:0, 2-16:1) MIPC-B' (C24)) (EC 2.-.-.-), encoded by G8BN19_TETPH.
- inositol phosphomannosylinositol phosphoceramide B' (C24) [Golgi] → 1.31453 inositol phosphomannosylinositol phosphoceramide backbone [Golgi] + 0.284483 C18:0 chain [cytoplasm] + 0.368644 C24:0 chain [cytoplasm]. inositol phosphomannosylinositol phosphoceramide B' (C24) [Golgi] SLIME rxn, no gene assigned. NOTES: pseudo-reaction part of the SLIMEr formalism (PR #112); units in mg/gDWh
- inositol phosphomannosylinositol phosphoceramide B' (C24) [Golgi] → inositol phosphomannosylinositol phosphoceramide B' (C24) [endoplasmic reticulum]. M(IP)2C transport, no gene assigned.
- inositol phosphomannosylinositol phosphoceramide B' (C24) [endoplasmic reticulum] → inositol phosphomannosylinositol phosphoceramide B' (C24) [Golgi]. M(IP)2C transport (reversible), no gene assigned.
- mannosylinositol phosphorylceramide B' (C24) [Golgi] + 1-phosphatidyl-1D-myo-inositol (1-16:1, 2-16:1) [Golgi membrane] → inositol phosphomannosylinositol phosphoceramide B' (C24) [Golgi] + diglyceride (1-16:1, 2-16:1) [Golgi membrane]. inositolphosphotransferase (PI (1-16:1, 2-16:1) MIPC-B' (C24)) (EC 2.-.-.-), encoded by G8BN19_TETPH.
- mannosylinositol phosphorylceramide B' (C24) [Golgi] + 1-phosphatidyl-1D-myo-inositol (1-18:0, 2-16:1) [Golgi membrane] → inositol phosphomannosylinositol phosphoceramide B' (C24) [Golgi] + diglyceride (1-18:0, 2-16:1) [Golgi membrane]. inositolphosphotransferase (PI (1-18:0, 2-16:1) MIPC-B' (C24)) (EC 2.-.-.-), encoded by G8BN19_TETPH.
- mannosylinositol phosphorylceramide B' (C24) [Golgi] + 1-phosphatidyl-1D-myo-inositol (1-18:1, 2-16:1) [Golgi membrane] → inositol phosphomannosylinositol phosphoceramide B' (C24) [Golgi] + diglyceride (1-18:1, 2-16:1) [Golgi membrane]. inositolphosphotransferase (PI (1-18:1, 2-16:1) MIPC-B' (C24)) (EC 2.-.-.-), encoded by G8BN19_TETPH.
- mannosylinositol phosphorylceramide B' (C24) [Golgi] + 1-phosphatidyl-1D-myo-inositol (1-16:0, 2-18:1) [Golgi membrane] → inositol phosphomannosylinositol phosphoceramide B' (C24) [Golgi] + diglyceride (1-16:0, 2-18:1) [Golgi membrane]. inositolphosphotransferase (PI (1-16:0, 2-18:1) MIPC-B' (C24)) (EC 2.-.-.-), encoded by G8BN19_TETPH.
- mannosylinositol phosphorylceramide B' (C24) [Golgi] + 1-phosphatidyl-1D-myo-inositol (1-16:1, 2-18:1) [Golgi membrane] → inositol phosphomannosylinositol phosphoceramide B' (C24) [Golgi] + diglyceride (1-16:1, 2-18:1) [Golgi membrane]. inositolphosphotransferase (PI (1-16:1, 2-18:1) MIPC-B' (C24)) (EC 2.-.-.-), encoded by G8BN19_TETPH.
- mannosylinositol phosphorylceramide B' (C24) [Golgi] + 1-phosphatidyl-1D-myo-inositol (1-18:0, 2-18:1) [Golgi membrane] → inositol phosphomannosylinositol phosphoceramide B' (C24) [Golgi] + diglyceride (1-18:0, 2-18:1) [Golgi membrane]. inositolphosphotransferase (PI (1-18:0, 2-18:1) MIPC-B' (C24)) (EC 2.-.-.-), encoded by G8BN19_TETPH.
- mannosylinositol phosphorylceramide B' (C24) [Golgi] + 1-phosphatidyl-1D-myo-inositol (1-18:1, 2-18:1) [Golgi membrane] → inositol phosphomannosylinositol phosphoceramide B' (C24) [Golgi] + diglyceride (1-18:1, 2-18:1) [Golgi membrane]. inositolphosphotransferase (PI (1-18:1, 2-18:1) MIPC-B' (C24)) (EC 2.-.-.-), encoded by G8BN19_TETPH.
- mannosylinositol phosphorylceramide B' (C24) [Golgi] → 1.07241 mannosylinositol phosphorylceramide backbone [Golgi] + 0.284483 C18:0 chain [cytoplasm] + 0.368644 C24:0 chain [cytoplasm]. mannosylinositol phosphorylceramide B' (C24) [Golgi] SLIME rxn, no gene assigned. NOTES: pseudo-reaction part of the SLIMEr formalism (PR #112); units in mg/gDWh
- mannosylinositol phosphorylceramide B' (C24) [Golgi] → mannosylinositol phosphorylceramide B' (C24) [endoplasmic reticulum]. MIPC transport, no gene assigned.
- mannosylinositol phosphorylceramide B' (C24) [endoplasmic reticulum] → mannosylinositol phosphorylceramide B' (C24) [Golgi]. MIPC transport (reversible), no gene assigned.
- GDP-alpha-D-mannose + inositol-P-ceramide B' (C26) → GDP + mannosylinositol phosphorylceramide B' (C26) in the Golgi. MIPC synthase (EC 2.-.-.-, 2.4.-.-), encoded by (G8BNL5_TETPH and G8BXT0_TETPH) or (G8BNL5_TETPH and G8C025_TETPH).
- mannosylinositol phosphorylceramide B' (C26) [Golgi] + 1-phosphatidyl-1D-myo-inositol (1-16:0, 2-16:1) [Golgi membrane] → inositol phosphomannosylinositol phosphoceramide B' (C26) [Golgi] + diglyceride (1-16:0, 2-16:1) [Golgi membrane]. inositolphosphotransferase (PI (1-16:0, 2-16:1) MIPC-B' (C26)) (EC 2.-.-.-), encoded by G8BN19_TETPH.
- inositol phosphomannosylinositol phosphoceramide B' (C26) [Golgi] → 1.34258 inositol phosphomannosylinositol phosphoceramide backbone [Golgi] + 0.284483 C18:0 chain [cytoplasm] + 0.396698 C26:0 chain [cytoplasm]. inositol phosphomannosylinositol phosphoceramide B' (C26) [Golgi] SLIME rxn, no gene assigned. NOTES: pseudo-reaction part of the SLIMEr formalism (PR #112); units in mg/gDWh
- inositol phosphomannosylinositol phosphoceramide B' (C26) [Golgi] → inositol phosphomannosylinositol phosphoceramide B' (C26) [endoplasmic reticulum]. M(IP)2C transport, no gene assigned.
- inositol phosphomannosylinositol phosphoceramide B' (C26) [endoplasmic reticulum] → inositol phosphomannosylinositol phosphoceramide B' (C26) [Golgi]. M(IP)2C transport (reversible), no gene assigned.
- mannosylinositol phosphorylceramide B' (C26) [Golgi] + 1-phosphatidyl-1D-myo-inositol (1-16:1, 2-16:1) [Golgi membrane] → inositol phosphomannosylinositol phosphoceramide B' (C26) [Golgi] + diglyceride (1-16:1, 2-16:1) [Golgi membrane]. inositolphosphotransferase (PI (1-16:1, 2-16:1) MIPC-B' (C26)) (EC 2.-.-.-), encoded by G8BN19_TETPH.
- mannosylinositol phosphorylceramide B' (C26) [Golgi] + 1-phosphatidyl-1D-myo-inositol (1-18:0, 2-16:1) [Golgi membrane] → inositol phosphomannosylinositol phosphoceramide B' (C26) [Golgi] + diglyceride (1-18:0, 2-16:1) [Golgi membrane]. inositolphosphotransferase (PI (1-18:0, 2-16:1) MIPC-B' (C26)) (EC 2.-.-.-), encoded by G8BN19_TETPH.
- mannosylinositol phosphorylceramide B' (C26) [Golgi] + 1-phosphatidyl-1D-myo-inositol (1-18:1, 2-16:1) [Golgi membrane] → inositol phosphomannosylinositol phosphoceramide B' (C26) [Golgi] + diglyceride (1-18:1, 2-16:1) [Golgi membrane]. inositolphosphotransferase (PI (1-18:1, 2-16:1) MIPC-B' (C26)) (EC 2.-.-.-), encoded by G8BN19_TETPH.
- mannosylinositol phosphorylceramide B' (C26) [Golgi] + 1-phosphatidyl-1D-myo-inositol (1-16:0, 2-18:1) [Golgi membrane] → inositol phosphomannosylinositol phosphoceramide B' (C26) [Golgi] + diglyceride (1-16:0, 2-18:1) [Golgi membrane]. inositolphosphotransferase (PI (1-16:0, 2-18:1) MIPC-B' (C26)) (EC 2.-.-.-), encoded by G8BN19_TETPH.
- mannosylinositol phosphorylceramide B' (C26) [Golgi] + 1-phosphatidyl-1D-myo-inositol (1-16:1, 2-18:1) [Golgi membrane] → inositol phosphomannosylinositol phosphoceramide B' (C26) [Golgi] + diglyceride (1-16:1, 2-18:1) [Golgi membrane]. inositolphosphotransferase (PI (1-16:1, 2-18:1) MIPC-B' (C26)) (EC 2.-.-.-), encoded by G8BN19_TETPH.
- mannosylinositol phosphorylceramide B' (C26) [Golgi] + 1-phosphatidyl-1D-myo-inositol (1-18:0, 2-18:1) [Golgi membrane] → inositol phosphomannosylinositol phosphoceramide B' (C26) [Golgi] + diglyceride (1-18:0, 2-18:1) [Golgi membrane]. inositolphosphotransferase (PI (1-18:0, 2-18:1) MIPC-B' (C26)) (EC 2.-.-.-), encoded by G8BN19_TETPH.
- mannosylinositol phosphorylceramide B' (C26) [Golgi] + 1-phosphatidyl-1D-myo-inositol (1-18:1, 2-18:1) [Golgi membrane] → inositol phosphomannosylinositol phosphoceramide B' (C26) [Golgi] + diglyceride (1-18:1, 2-18:1) [Golgi membrane]. inositolphosphotransferase (PI (1-18:1, 2-18:1) MIPC-B' (C26)) (EC 2.-.-.-), encoded by G8BN19_TETPH.
- mannosylinositol phosphorylceramide B' (C26) [Golgi] → 1.10046 mannosylinositol phosphorylceramide backbone [Golgi] + 0.284483 C18:0 chain [cytoplasm] + 0.396698 C26:0 chain [cytoplasm]. mannosylinositol phosphorylceramide B' (C26) [Golgi] SLIME rxn, no gene assigned. NOTES: pseudo-reaction part of the SLIMEr formalism (PR #112); units in mg/gDWh
- mannosylinositol phosphorylceramide B' (C26) [Golgi] → mannosylinositol phosphorylceramide B' (C26) [endoplasmic reticulum]. MIPC transport, no gene assigned.
- mannosylinositol phosphorylceramide B' (C26) [endoplasmic reticulum] → mannosylinositol phosphorylceramide B' (C26) [Golgi]. MIPC transport (reversible), no gene assigned.
- GDP-alpha-D-mannose + inositol-P-ceramide B (C24) → GDP + mannosylinositol phosphorylceramide B (C24) in the Golgi. MIPC synthase (EC 2.-.-.-, 2.4.-.-), encoded by (G8BNL5_TETPH and G8BXT0_TETPH) or (G8BNL5_TETPH and G8C025_TETPH).
- mannosylinositol phosphorylceramide B (C24) [Golgi] + 1-phosphatidyl-1D-myo-inositol (1-16:0, 2-16:1) [Golgi membrane] → inositol phosphomannosylinositol phosphoceramide B (C24) [Golgi] + diglyceride (1-16:0, 2-16:1) [Golgi membrane]. inositolphosphotransferase (PI (1-16:0, 2-16:1) MIPC-B (C24)) (EC 2.-.-.-), encoded by G8BN19_TETPH.
- inositol phosphomannosylinositol phosphoceramide B (C24) [Golgi] → 1.31453 inositol phosphomannosylinositol phosphoceramide backbone [Golgi] + 0.284483 C18:0 chain [cytoplasm] + 0.368644 C24:0 chain [cytoplasm]. inositol phosphomannosylinositol phosphoceramide B (C24) [Golgi] SLIME rxn, no gene assigned. NOTES: pseudo-reaction part of the SLIMEr formalism (PR #112); units in mg/gDWh
- inositol phosphomannosylinositol phosphoceramide B (C24) [Golgi] → inositol phosphomannosylinositol phosphoceramide B (C24) [endoplasmic reticulum]. M(IP)2C transport, no gene assigned.
- inositol phosphomannosylinositol phosphoceramide B (C24) [endoplasmic reticulum] → inositol phosphomannosylinositol phosphoceramide B (C24) [Golgi]. M(IP)2C transport (reversible), no gene assigned.
- mannosylinositol phosphorylceramide B (C24) [Golgi] + 1-phosphatidyl-1D-myo-inositol (1-16:1, 2-16:1) [Golgi membrane] → inositol phosphomannosylinositol phosphoceramide B (C24) [Golgi] + diglyceride (1-16:1, 2-16:1) [Golgi membrane]. inositolphosphotransferase (PI (1-16:1, 2-16:1) MIPC-B (C24)) (EC 2.-.-.-), encoded by G8BN19_TETPH.
- mannosylinositol phosphorylceramide B (C24) [Golgi] + 1-phosphatidyl-1D-myo-inositol (1-18:0, 2-16:1) [Golgi membrane] → inositol phosphomannosylinositol phosphoceramide B (C24) [Golgi] + diglyceride (1-18:0, 2-16:1) [Golgi membrane]. inositolphosphotransferase (PI (1-18:0, 2-16:1) MIPC-B (C24)) (EC 2.-.-.-), encoded by G8BN19_TETPH.
- mannosylinositol phosphorylceramide B (C24) [Golgi] + 1-phosphatidyl-1D-myo-inositol (1-18:1, 2-16:1) [Golgi membrane] → inositol phosphomannosylinositol phosphoceramide B (C24) [Golgi] + diglyceride (1-18:1, 2-16:1) [Golgi membrane]. inositolphosphotransferase (PI (1-18:1, 2-16:1) MIPC-B (C24)) (EC 2.-.-.-), encoded by G8BN19_TETPH.
- mannosylinositol phosphorylceramide B (C24) [Golgi] + 1-phosphatidyl-1D-myo-inositol (1-16:0, 2-18:1) [Golgi membrane] → inositol phosphomannosylinositol phosphoceramide B (C24) [Golgi] + diglyceride (1-16:0, 2-18:1) [Golgi membrane]. inositolphosphotransferase (PI (1-16:0, 2-18:1) MIPC-B (C24)) (EC 2.-.-.-), encoded by G8BN19_TETPH.
- mannosylinositol phosphorylceramide B (C24) [Golgi] + 1-phosphatidyl-1D-myo-inositol (1-16:1, 2-18:1) [Golgi membrane] → inositol phosphomannosylinositol phosphoceramide B (C24) [Golgi] + diglyceride (1-16:1, 2-18:1) [Golgi membrane]. inositolphosphotransferase (PI (1-16:1, 2-18:1) MIPC-B (C24)) (EC 2.-.-.-), encoded by G8BN19_TETPH.
- mannosylinositol phosphorylceramide B (C24) [Golgi] + 1-phosphatidyl-1D-myo-inositol (1-18:0, 2-18:1) [Golgi membrane] → inositol phosphomannosylinositol phosphoceramide B (C24) [Golgi] + diglyceride (1-18:0, 2-18:1) [Golgi membrane]. inositolphosphotransferase (PI (1-18:0, 2-18:1) MIPC-B (C24)) (EC 2.-.-.-), encoded by G8BN19_TETPH.
- mannosylinositol phosphorylceramide B (C24) [Golgi] + 1-phosphatidyl-1D-myo-inositol (1-18:1, 2-18:1) [Golgi membrane] → inositol phosphomannosylinositol phosphoceramide B (C24) [Golgi] + diglyceride (1-18:1, 2-18:1) [Golgi membrane]. inositolphosphotransferase (PI (1-18:1, 2-18:1) MIPC-B (C24)) (EC 2.-.-.-), encoded by G8BN19_TETPH.
- mannosylinositol phosphorylceramide B (C24) [Golgi] → 1.07241 mannosylinositol phosphorylceramide backbone [Golgi] + 0.284483 C18:0 chain [cytoplasm] + 0.368644 C24:0 chain [cytoplasm]. mannosylinositol phosphorylceramide B (C24) [Golgi] SLIME rxn, no gene assigned. NOTES: pseudo-reaction part of the SLIMEr formalism (PR #112); units in mg/gDWh
- mannosylinositol phosphorylceramide B (C24) [Golgi] → mannosylinositol phosphorylceramide B (C24) [endoplasmic reticulum]. MIPC transport, no gene assigned.
- mannosylinositol phosphorylceramide B (C24) [endoplasmic reticulum] → mannosylinositol phosphorylceramide B (C24) [Golgi]. MIPC transport (reversible), no gene assigned.
- GDP-alpha-D-mannose + inositol-P-ceramide B (C26) → GDP + mannosylinositol phosphorylceramide B (C26) in the Golgi. MIPC synthase (EC 2.-.-.-, 2.4.-.-), encoded by (G8BNL5_TETPH and G8BXT0_TETPH) or (G8BNL5_TETPH and G8C025_TETPH).
- mannosylinositol phosphorylceramide B (C26) [Golgi] + 1-phosphatidyl-1D-myo-inositol (1-16:0, 2-16:1) [Golgi membrane] → inositol phosphomannosylinositol phosphoceramide B (C26) [Golgi] + diglyceride (1-16:0, 2-16:1) [Golgi membrane]. inositolphosphotransferase (PI (1-16:0, 2-16:1) MIPC-B (C26)) (EC 2.-.-.-), encoded by G8BN19_TETPH.
- inositol phosphomannosylinositol phosphoceramide B (C26) [Golgi] → 1.34258 inositol phosphomannosylinositol phosphoceramide backbone [Golgi] + 0.284483 C18:0 chain [cytoplasm] + 0.396698 C26:0 chain [cytoplasm]. inositol phosphomannosylinositol phosphoceramide B (C26) [Golgi] SLIME rxn, no gene assigned. NOTES: pseudo-reaction part of the SLIMEr formalism (PR #112); units in mg/gDWh
- inositol phosphomannosylinositol phosphoceramide B (C26) [Golgi] → inositol phosphomannosylinositol phosphoceramide B (C26) [endoplasmic reticulum]. M(IP)2C transport, no gene assigned.
- inositol phosphomannosylinositol phosphoceramide B (C26) [endoplasmic reticulum] → inositol phosphomannosylinositol phosphoceramide B (C26) [Golgi]. M(IP)2C transport (reversible), no gene assigned.
- mannosylinositol phosphorylceramide B (C26) [Golgi] + 1-phosphatidyl-1D-myo-inositol (1-16:1, 2-16:1) [Golgi membrane] → inositol phosphomannosylinositol phosphoceramide B (C26) [Golgi] + diglyceride (1-16:1, 2-16:1) [Golgi membrane]. inositolphosphotransferase (PI (1-16:1, 2-16:1) MIPC-B (C26)) (EC 2.-.-.-), encoded by G8BN19_TETPH.
- mannosylinositol phosphorylceramide B (C26) [Golgi] + 1-phosphatidyl-1D-myo-inositol (1-18:0, 2-16:1) [Golgi membrane] → inositol phosphomannosylinositol phosphoceramide B (C26) [Golgi] + diglyceride (1-18:0, 2-16:1) [Golgi membrane]. inositolphosphotransferase (PI (1-18:0, 2-16:1) MIPC-B (C26)) (EC 2.-.-.-), encoded by G8BN19_TETPH.
- mannosylinositol phosphorylceramide B (C26) [Golgi] + 1-phosphatidyl-1D-myo-inositol (1-18:1, 2-16:1) [Golgi membrane] → inositol phosphomannosylinositol phosphoceramide B (C26) [Golgi] + diglyceride (1-18:1, 2-16:1) [Golgi membrane]. inositolphosphotransferase (PI (1-18:1, 2-16:1) MIPC-B (C26)) (EC 2.-.-.-), encoded by G8BN19_TETPH.
- mannosylinositol phosphorylceramide B (C26) [Golgi] + 1-phosphatidyl-1D-myo-inositol (1-16:0, 2-18:1) [Golgi membrane] → inositol phosphomannosylinositol phosphoceramide B (C26) [Golgi] + diglyceride (1-16:0, 2-18:1) [Golgi membrane]. inositolphosphotransferase (PI (1-16:0, 2-18:1) MIPC-B (C26)) (EC 2.-.-.-), encoded by G8BN19_TETPH.
- mannosylinositol phosphorylceramide B (C26) [Golgi] + 1-phosphatidyl-1D-myo-inositol (1-16:1, 2-18:1) [Golgi membrane] → inositol phosphomannosylinositol phosphoceramide B (C26) [Golgi] + diglyceride (1-16:1, 2-18:1) [Golgi membrane]. inositolphosphotransferase (PI (1-16:1, 2-18:1) MIPC-B (C26)) (EC 2.-.-.-), encoded by G8BN19_TETPH.
- mannosylinositol phosphorylceramide B (C26) [Golgi] + 1-phosphatidyl-1D-myo-inositol (1-18:0, 2-18:1) [Golgi membrane] → inositol phosphomannosylinositol phosphoceramide B (C26) [Golgi] + diglyceride (1-18:0, 2-18:1) [Golgi membrane]. inositolphosphotransferase (PI (1-18:0, 2-18:1) MIPC-B (C26)) (EC 2.-.-.-), encoded by G8BN19_TETPH.
- mannosylinositol phosphorylceramide B (C26) [Golgi] + 1-phosphatidyl-1D-myo-inositol (1-18:1, 2-18:1) [Golgi membrane] → inositol phosphomannosylinositol phosphoceramide B (C26) [Golgi] + diglyceride (1-18:1, 2-18:1) [Golgi membrane]. inositolphosphotransferase (PI (1-18:1, 2-18:1) MIPC-B (C26)) (EC 2.-.-.-), encoded by G8BN19_TETPH.
- mannosylinositol phosphorylceramide B (C26) [Golgi] → 1.10046 mannosylinositol phosphorylceramide backbone [Golgi] + 0.284483 C18:0 chain [cytoplasm] + 0.396698 C26:0 chain [cytoplasm]. mannosylinositol phosphorylceramide B (C26) [Golgi] SLIME rxn, no gene assigned. NOTES: pseudo-reaction part of the SLIMEr formalism (PR #112); units in mg/gDWh
- mannosylinositol phosphorylceramide B (C26) [Golgi] → mannosylinositol phosphorylceramide B (C26) [endoplasmic reticulum]. MIPC transport, no gene assigned.
- mannosylinositol phosphorylceramide B (C26) [endoplasmic reticulum] → mannosylinositol phosphorylceramide B (C26) [Golgi]. MIPC transport (reversible), no gene assigned.
- GDP-alpha-D-mannose + inositol-P-ceramide C (C24) → GDP + mannosylinositol phosphorylceramide C (C24) in the Golgi. MIPC synthase (EC 2.-.-.-, 2.4.-.-), encoded by (G8BNL5_TETPH and G8BXT0_TETPH) or (G8BNL5_TETPH and G8C025_TETPH).
- mannosylinositol phosphorylceramide C (C24) [Golgi] + 1-phosphatidyl-1D-myo-inositol (1-16:0, 2-16:1) [Golgi membrane] → inositol phosphomannosylinositol phosphoceramide C (C24) [Golgi] + diglyceride (1-16:0, 2-16:1) [Golgi membrane]. inositolphosphotransferase (PI (1-16:0, 2-16:1) MIPC-C (C24)) (EC 2.-.-.-), encoded by G8BN19_TETPH.
- inositol phosphomannosylinositol phosphoceramide C (C24) [Golgi] → 1.33053 inositol phosphomannosylinositol phosphoceramide backbone [Golgi] + 0.284483 C18:0 chain [cytoplasm] + 0.368644 C24:0 chain [cytoplasm]. inositol phosphomannosylinositol phosphoceramide C (C24) [Golgi] SLIME rxn, no gene assigned. NOTES: pseudo-reaction part of the SLIMEr formalism (PR #112); units in mg/gDWh
- inositol phosphomannosylinositol phosphoceramide C (C24) [Golgi] → inositol phosphomannosylinositol phosphoceramide C (C24) [endoplasmic reticulum]. M(IP)2C transport, no gene assigned.
- inositol phosphomannosylinositol phosphoceramide C (C24) [endoplasmic reticulum] → inositol phosphomannosylinositol phosphoceramide C (C24) [Golgi]. M(IP)2C transport (reversible), no gene assigned.
- mannosylinositol phosphorylceramide C (C24) [Golgi] + 1-phosphatidyl-1D-myo-inositol (1-16:1, 2-16:1) [Golgi membrane] → inositol phosphomannosylinositol phosphoceramide C (C24) [Golgi] + diglyceride (1-16:1, 2-16:1) [Golgi membrane]. inositolphosphotransferase (PI (1-16:1, 2-16:1) MIPC-C (C24)) (EC 2.-.-.-), encoded by G8BN19_TETPH.
- mannosylinositol phosphorylceramide C (C24) [Golgi] + 1-phosphatidyl-1D-myo-inositol (1-18:0, 2-16:1) [Golgi membrane] → inositol phosphomannosylinositol phosphoceramide C (C24) [Golgi] + diglyceride (1-18:0, 2-16:1) [Golgi membrane]. inositolphosphotransferase (PI (1-18:0, 2-16:1) MIPC-C (C24)) (EC 2.-.-.-), encoded by G8BN19_TETPH.
- mannosylinositol phosphorylceramide C (C24) [Golgi] + 1-phosphatidyl-1D-myo-inositol (1-18:1, 2-16:1) [Golgi membrane] → inositol phosphomannosylinositol phosphoceramide C (C24) [Golgi] + diglyceride (1-18:1, 2-16:1) [Golgi membrane]. inositolphosphotransferase (PI (1-18:1, 2-16:1) MIPC-C (C24)) (EC 2.-.-.-), encoded by G8BN19_TETPH.
- mannosylinositol phosphorylceramide C (C24) [Golgi] + 1-phosphatidyl-1D-myo-inositol (1-16:0, 2-18:1) [Golgi membrane] → inositol phosphomannosylinositol phosphoceramide C (C24) [Golgi] + diglyceride (1-16:0, 2-18:1) [Golgi membrane]. inositolphosphotransferase (PI (1-16:0, 2-18:1) MIPC-C (C24)) (EC 2.-.-.-), encoded by G8BN19_TETPH.
- mannosylinositol phosphorylceramide C (C24) [Golgi] + 1-phosphatidyl-1D-myo-inositol (1-16:1, 2-18:1) [Golgi membrane] → inositol phosphomannosylinositol phosphoceramide C (C24) [Golgi] + diglyceride (1-16:1, 2-18:1) [Golgi membrane]. inositolphosphotransferase (PI (1-16:1, 2-18:1) MIPC-C (C24)) (EC 2.-.-.-), encoded by G8BN19_TETPH.
- mannosylinositol phosphorylceramide C (C24) [Golgi] + 1-phosphatidyl-1D-myo-inositol (1-18:0, 2-18:1) [Golgi membrane] → inositol phosphomannosylinositol phosphoceramide C (C24) [Golgi] + diglyceride (1-18:0, 2-18:1) [Golgi membrane]. inositolphosphotransferase (PI (1-18:0, 2-18:1) MIPC-C (C24)) (EC 2.-.-.-), encoded by G8BN19_TETPH.
- mannosylinositol phosphorylceramide C (C24) [Golgi] + 1-phosphatidyl-1D-myo-inositol (1-18:1, 2-18:1) [Golgi membrane] → inositol phosphomannosylinositol phosphoceramide C (C24) [Golgi] + diglyceride (1-18:1, 2-18:1) [Golgi membrane]. inositolphosphotransferase (PI (1-18:1, 2-18:1) MIPC-C (C24)) (EC 2.-.-.-), encoded by G8BN19_TETPH.
- mannosylinositol phosphorylceramide C (C24) [Golgi] → 1.08841 mannosylinositol phosphorylceramide backbone [Golgi] + 0.284483 C18:0 chain [cytoplasm] + 0.368644 C24:0 chain [cytoplasm]. mannosylinositol phosphorylceramide C (C24) [Golgi] SLIME rxn, no gene assigned. NOTES: pseudo-reaction part of the SLIMEr formalism (PR #112); units in mg/gDWh
- mannosylinositol phosphorylceramide C (C24) [Golgi] → mannosylinositol phosphorylceramide C (C24) [endoplasmic reticulum]. MIPC transport, no gene assigned.
- mannosylinositol phosphorylceramide C (C24) [endoplasmic reticulum] → mannosylinositol phosphorylceramide C (C24) [Golgi]. MIPC transport (reversible), no gene assigned.
- GDP-alpha-D-mannose + inositol-P-ceramide C (C26) → GDP + mannosylinositol phosphorylceramide C (C26) in the Golgi. MIPC synthase (EC 2.-.-.-, 2.4.-.-), encoded by (G8BNL5_TETPH and G8BXT0_TETPH) or (G8BNL5_TETPH and G8C025_TETPH).
- mannosylinositol phosphorylceramide C (C26) [Golgi] + 1-phosphatidyl-1D-myo-inositol (1-16:0, 2-16:1) [Golgi membrane] → inositol phosphomannosylinositol phosphoceramide C (C26) [Golgi] + diglyceride (1-16:0, 2-16:1) [Golgi membrane]. inositolphosphotransferase (PI (1-16:0, 2-16:1) MIPC-C (C26)) (EC 2.-.-.-), encoded by G8BN19_TETPH.
- inositol phosphomannosylinositol phosphoceramide C (C26) [Golgi] → 1.35858 inositol phosphomannosylinositol phosphoceramide backbone [Golgi] + 0.284483 C18:0 chain [cytoplasm] + 0.396698 C26:0 chain [cytoplasm]. inositol phosphomannosylinositol phosphoceramide C (C26) [Golgi] SLIME rxn, no gene assigned. NOTES: pseudo-reaction part of the SLIMEr formalism (PR #112); units in mg/gDWh
- inositol phosphomannosylinositol phosphoceramide C (C26) [Golgi] → inositol phosphomannosylinositol phosphoceramide C (C26) [endoplasmic reticulum]. M(IP)2C transport, no gene assigned.
- inositol phosphomannosylinositol phosphoceramide C (C26) [endoplasmic reticulum] → inositol phosphomannosylinositol phosphoceramide C (C26) [Golgi]. M(IP)2C transport (reversible), no gene assigned.
- mannosylinositol phosphorylceramide C (C26) [Golgi] + 1-phosphatidyl-1D-myo-inositol (1-16:1, 2-16:1) [Golgi membrane] → inositol phosphomannosylinositol phosphoceramide C (C26) [Golgi] + diglyceride (1-16:1, 2-16:1) [Golgi membrane]. inositolphosphotransferase (PI (1-16:1, 2-16:1) MIPC-C (C26)) (EC 2.-.-.-), encoded by G8BN19_TETPH.
- mannosylinositol phosphorylceramide C (C26) [Golgi] + 1-phosphatidyl-1D-myo-inositol (1-18:0, 2-16:1) [Golgi membrane] → inositol phosphomannosylinositol phosphoceramide C (C26) [Golgi] + diglyceride (1-18:0, 2-16:1) [Golgi membrane]. inositolphosphotransferase (PI (1-18:0, 2-16:1) MIPC-C (C26)) (EC 2.-.-.-), encoded by G8BN19_TETPH.
- mannosylinositol phosphorylceramide C (C26) [Golgi] + 1-phosphatidyl-1D-myo-inositol (1-18:1, 2-16:1) [Golgi membrane] → inositol phosphomannosylinositol phosphoceramide C (C26) [Golgi] + diglyceride (1-18:1, 2-16:1) [Golgi membrane]. inositolphosphotransferase (PI (1-18:1, 2-16:1) MIPC-C (C26)) (EC 2.-.-.-), encoded by G8BN19_TETPH.
- mannosylinositol phosphorylceramide C (C26) [Golgi] + 1-phosphatidyl-1D-myo-inositol (1-16:0, 2-18:1) [Golgi membrane] → inositol phosphomannosylinositol phosphoceramide C (C26) [Golgi] + diglyceride (1-16:0, 2-18:1) [Golgi membrane]. inositolphosphotransferase (PI (1-16:0, 2-18:1) MIPC-C (C26)) (EC 2.-.-.-), encoded by G8BN19_TETPH.
- mannosylinositol phosphorylceramide C (C26) [Golgi] + 1-phosphatidyl-1D-myo-inositol (1-16:1, 2-18:1) [Golgi membrane] → inositol phosphomannosylinositol phosphoceramide C (C26) [Golgi] + diglyceride (1-16:1, 2-18:1) [Golgi membrane]. inositolphosphotransferase (PI (1-16:1, 2-18:1) MIPC-C (C26)) (EC 2.-.-.-), encoded by G8BN19_TETPH.
- mannosylinositol phosphorylceramide C (C26) [Golgi] + 1-phosphatidyl-1D-myo-inositol (1-18:0, 2-18:1) [Golgi membrane] → inositol phosphomannosylinositol phosphoceramide C (C26) [Golgi] + diglyceride (1-18:0, 2-18:1) [Golgi membrane]. inositolphosphotransferase (PI (1-18:0, 2-18:1) MIPC-C (C26)) (EC 2.-.-.-), encoded by G8BN19_TETPH.
- mannosylinositol phosphorylceramide C (C26) [Golgi] + 1-phosphatidyl-1D-myo-inositol (1-18:1, 2-18:1) [Golgi membrane] → inositol phosphomannosylinositol phosphoceramide C (C26) [Golgi] + diglyceride (1-18:1, 2-18:1) [Golgi membrane]. inositolphosphotransferase (PI (1-18:1, 2-18:1) MIPC-C (C26)) (EC 2.-.-.-), encoded by G8BN19_TETPH.
- mannosylinositol phosphorylceramide C (C26) [Golgi] → 1.11646 mannosylinositol phosphorylceramide backbone [Golgi] + 0.284483 C18:0 chain [cytoplasm] + 0.396698 C26:0 chain [cytoplasm]. mannosylinositol phosphorylceramide C (C26) [Golgi] SLIME rxn, no gene assigned. NOTES: pseudo-reaction part of the SLIMEr formalism (PR #112); units in mg/gDWh
- mannosylinositol phosphorylceramide C (C26) [Golgi] → mannosylinositol phosphorylceramide C (C26) [endoplasmic reticulum]. MIPC transport, no gene assigned.
- mannosylinositol phosphorylceramide C (C26) [endoplasmic reticulum] → mannosylinositol phosphorylceramide C (C26) [Golgi]. MIPC transport (reversible), no gene assigned.
- GDP-alpha-D-mannose + inositol-P-ceramide D (C24) → GDP + mannosylinositol phosphorylceramide D (C24) in the Golgi. MIPC synthase (EC 2.-.-.-, 2.4.-.-), encoded by (G8BNL5_TETPH and G8BXT0_TETPH) or (G8BNL5_TETPH and G8C025_TETPH).
- mannosylinositol phosphorylceramide D (C24) [Golgi] + 1-phosphatidyl-1D-myo-inositol (1-16:0, 2-16:1) [Golgi membrane] → inositol phosphomannosylinositol phosphoceramide D (C24) [Golgi] + diglyceride (1-16:0, 2-16:1) [Golgi membrane]. inositolphosphotransferase (PI (1-16:0, 2-16:1) MIPC-D (C24)) (EC 2.-.-.-), encoded by G8BN19_TETPH.
- inositol phosphomannosylinositol phosphoceramide D (C24) [Golgi] → 1.34653 inositol phosphomannosylinositol phosphoceramide backbone [Golgi] + 0.284483 C18:0 chain [cytoplasm] + 0.368644 C24:0 chain [cytoplasm]. inositol phosphomannosylinositol phosphoceramide D (C24) [Golgi] SLIME rxn, no gene assigned. NOTES: pseudo-reaction part of the SLIMEr formalism (PR #112); units in mg/gDWh